Transport, periplasmatic in Enterobacter roggenkampii 35734 (part 1 of 2)
Subsystem of AGORA2 Enterobacter roggenkampii 35734, a genome-scale metabolic model of Enterobacter roggenkampii 35734, version 2.01. It holds 383 reactions.

- (S)-propane-1,2-diol [extracellular space] ⇌ (S)-propane-1,2-diol [periplasm]. (S)-propane-1,2-diol diffusion extracellular to periplasm, no gene assigned.
- (S)-propane-1,2-diol [periplasm] ⇌ (S)-propane-1,2-diol [cytosol]. S-Propane-1,2-diol facilitated transport, periplasmatic, no gene assigned.
- meso-2,6-Diaminoheptanedioate [extracellular space] ⇌ meso-2,6-Diaminoheptanedioate [periplasm]. meso-2,6-Diaminoheptanedioate diffusion extracellular to periplasm, no gene assigned.
- meso-2,6-Diaminoheptanedioate [periplasm] + H+ [periplasm] ⇌ meso-2,6-Diaminoheptanedioate [cytosol] + H+ [cytosol]. meso-2,6-Diaminoheptanedioate transport via proton symport, reversible, periplasmatic, no gene assigned.
- 2-Dehydro-3-deoxy-D-gluconate [extracellular space] ⇌ 2-Dehydro-3-deoxy-D-gluconate [periplasm]. 2-Dehydro-3-deoxy-D-gluconate diffusion extracellular to periplasm, no gene assigned.
- 2-Dehydro-3-deoxy-D-gluconate [periplasm] + H+ [periplasm] ⇌ 2-Dehydro-3-deoxy-D-gluconate [cytosol] + H+ [cytosol]. 2-dehydro-3-deoxy-D-gluconate transport via proton symport, reversible, periplasmatic, no gene assigned.
- (3,4-dihydroxyphenyl)acetate [extracellular space] ⇌ (3,4-dihydroxyphenyl)acetate [periplasm]. (3,4-dihydroxyphenyl)acetate diffusion extracellular to periplasm, no gene assigned.
- (3,4-dihydroxyphenyl)acetate [periplasm] + H+ [periplasm] ⇌ (3,4-dihydroxyphenyl)acetate [cytosol] + H+ [cytosol]. (3,4-dihydroxyphenyl)acetate transport in via proton symport reversible, periplasmatic, no gene assigned.
- 3-Hydroxyphenylacetate [extracellular space] ⇌ 3-Hydroxyphenylacetate [periplasm]. 3-Hydroxyphenylacetate diffusion extracellular to periplasm, no gene assigned.
- 3-Hydroxyphenylacetate [periplasm] + H+ [periplasm] ⇌ 3-Hydroxyphenylacetate [cytosol] + H+ [cytosol]. 3-Hydroxyphenylacetate transport in via proton symport reversible, periplasmatic, no gene assigned.
- Acetaldehyde [extracellular space] ⇌ Acetaldehyde [periplasm]. acetaldehyde diffusion extracellular to periplasm, no gene assigned.
- Acetaldehyde [periplasm] ⇌ Acetaldehyde [cytosol]. Acetaldehyde Reversible Transport, periplasmatic, no gene assigned.
- N-acetyl-D-glucosamine [extracellular space] ⇌ N-acetyl-D-glucosamine [periplasm]. N-acetyl-D-glucosamine diffusion extracellular to periplasm, no gene assigned.
- N-acetyl-D-glucosamine [periplasm] + Phosphoenolpyruvate [cytosol] → N-acetyl-D-glucosamine 6-phosphate(2-) [cytosol] + Pyruvate [cytosol]. N-Acetyl-D-glucosamine transport via PEP:Pyr PTS, periplasmatic, no gene assigned.
- Acetate [extracellular space] ⇌ Acetate [periplasm]. acetate diffusion extracellular to periplasm, no gene assigned.
- Acetate [periplasm] ⇌ Acetate [cytosol]. acetate transporter, periplasmatic, no gene assigned.
- Adenosine [extracellular space] ⇌ Adenosine [periplasm]. Adenosine diffusion extracellular to periplasm, no gene assigned.
- Adenosine [periplasm] + H+ [periplasm] ⇌ Adenosine [cytosol] + H+ [cytosol]. Adenosine Transport Cnt3, periplasmatic, no gene assigned.
- Adenosylcobalamin [extracellular space] ⇌ Adenosylcobalamin [periplasm]. Adenosylcobalamin diffusion extracellular to periplasm, no gene assigned.
- Adenosylcobalamin [periplasm] + ATP [cytosol] + H2O [cytosol] → Adenosylcobalamin [cytosol] + ADP [cytosol] + H+ [cytosol] + phosphate [cytosol]. Adenosylcobalamin transport via ABC system, periplasmatic, no gene assigned.
- 2-Oxoglutarate [extracellular space] ⇌ 2-Oxoglutarate [periplasm]. 2-Oxoglutarate diffusion extracellular to periplasm, no gene assigned.
- 2-Oxoglutarate [periplasm] + H+ [periplasm] ⇌ 2-Oxoglutarate [cytosol] + H+ [cytosol]. 2-oxoglutarate reversible transport via symport, periplasmatic, no gene assigned.
- L-alanyl-L-aspartate [extracellular space] ⇌ L-alanyl-L-aspartate [periplasm]. L-alanyl-L-aspartate diffusion extracellular to periplasm, no gene assigned.
- L-alanyl-L-aspartate [periplasm] + ATP [cytosol] + H2O [cytosol] → ADP [cytosol] + L-alanyl-L-aspartate [cytosol] + H+ [cytosol] + phosphate [cytosol]. L-alanyl-L-aspartate transport via ABC system, periplasmatic, no gene assigned.
- L-alanyl-L-glutamine [extracellular space] ⇌ L-alanyl-L-glutamine [periplasm]. L-alanyl-L-glutamine diffusion extracellular to periplasm, no gene assigned.
- L-alanyl-L-glutamine [periplasm] + ATP [cytosol] + H2O [cytosol] → ADP [cytosol] + L-alanyl-L-glutamine [cytosol] + H+ [cytosol] + phosphate [cytosol]. L-alanyl-L-glutamine transport via ABC system, periplasmatic, no gene assigned.
- L-alanyl-L-glutamate [extracellular space] ⇌ L-alanyl-L-glutamate [periplasm]. L-alanyl-L-glutamate diffusion extracellular to periplasm, no gene assigned.
- L-alanyl-L-glutamate [periplasm] + ATP [cytosol] + H2O [cytosol] → ADP [cytosol] + L-alanyl-L-glutamate [cytosol] + H+ [cytosol] + phosphate [cytosol]. L-alanyl-L-glutamate transport via ABC system, periplasmatic, no gene assigned.
- L-alanylglycine [extracellular space] ⇌ L-alanylglycine [periplasm]. L-alanylglycine diffusion extracellular to periplasm, no gene assigned.
- L-alanylglycine [periplasm] + ATP [cytosol] + H2O [cytosol] → ADP [cytosol] + L-alanylglycine [cytosol] + H+ [cytosol] + phosphate [cytosol]. L-alanylglycine transport via ABC system, periplasmatic, no gene assigned.
- L-alanyl-L-histidine [extracellular space] ⇌ L-alanyl-L-histidine [periplasm]. L-alanyl-L-histidine diffusion extracellular to periplasm, no gene assigned.
- L-alanyl-L-histidine [periplasm] + ATP [cytosol] + H2O [cytosol] → ADP [cytosol] + L-alanyl-L-histidine [cytosol] + H+ [cytosol] + phosphate [cytosol]. L-alanyl-L-histidine transport via ABC system, periplasmatic, no gene assigned.
- L-alanyl-L-leucine [extracellular space] ⇌ L-alanyl-L-leucine [periplasm]. L-alanyl-L-leucine diffusion extracellular to periplasm, no gene assigned.
- L-alanyl-L-leucine [periplasm] + ATP [cytosol] + H2O [cytosol] → ADP [cytosol] + L-alanyl-L-leucine [cytosol] + H+ [cytosol] + phosphate [cytosol]. L-alanyl-L-leucine transport via ABC system, periplasmatic, no gene assigned.
- L-alanyl-L-threonine [extracellular space] ⇌ L-alanyl-L-threonine [periplasm]. L-alanyl-L-threonine diffusion extracellular to periplasm, no gene assigned.
- L-alanyl-L-threonine [periplasm] + ATP [cytosol] + H2O [cytosol] → ADP [cytosol] + L-alanyl-L-threonine [cytosol] + H+ [cytosol] + phosphate [cytosol]. L-alanyl-L-threonine transport via ABC system, periplasmatic, no gene assigned.
- D-alanine [extracellular space] ⇌ D-alanine [periplasm]. D-alanine diffusion extracellular to periplasm, no gene assigned.
- D-alanine [periplasm] + H+ [periplasm] ⇌ D-alanine [cytosol] + H+ [cytosol]. D-Alanine Transport via Proton Symport, periplasmatic, no gene assigned.
- L-alanine [extracellular space] ⇌ L-alanine [periplasm]. L-alanine diffusion extracellular to periplasm, no gene assigned.
- L-alanine [periplasm] + H+ [periplasm] ⇌ L-alanine [cytosol] + H+ [cytosol]. L-Alanine Reversible Transport via Proton Symport, periplasmatic, no gene assigned.
- Allantoin [extracellular space] ⇌ Allantoin [periplasm]. Allantoin diffusion extracellular to periplasm, no gene assigned.
- Allantoin [periplasm] + H+ [periplasm] ⇌ Allantoin [cytosol] + H+ [cytosol]. Allatoin transport in via proton symport, periplasmatic, no gene assigned.
- D-Arabinose [extracellular space] ⇌ D-Arabinose [periplasm]. D-Arabinose diffusion extracellular to periplasm, no gene assigned.
- D-Arabinose [periplasm] + H+ [periplasm] ⇌ D-Arabinose [cytosol] + H+ [cytosol]. D-Arabinose transport via proton symport, periplasmatic, no gene assigned.
- L-arabinose [extracellular space] ⇌ L-arabinose [periplasm]. L-arabinose diffusion extracellular to periplasm, no gene assigned.
- L-arabinose [periplasm] + ATP [cytosol] + H2O [cytosol] → ADP [cytosol] + L-arabinose [cytosol] + H+ [cytosol] + phosphate [cytosol]. L-arabinose transport via ABC system, periplasmatic (EC 3.6.3.17), no gene assigned.
- Arbutin [extracellular space] ⇌ Arbutin [periplasm]. Arbutin diffusion extracellular to periplasm, no gene assigned.
- Arbutin [periplasm] + Phosphoenolpyruvate [cytosol] → Arbutin 6-phosphate [cytosol] + Pyruvate [cytosol]. arbutin transport via PEP:Pyr PTS, periplasmatic, no gene assigned.
- L-arginine [extracellular space] ⇌ L-arginine [periplasm]. L-arginine diffusion extracellular to periplasm, no gene assigned.
- L-arginine [periplasm] + ATP [cytosol] + H2O [cytosol] → ADP [cytosol] + L-arginine [cytosol] + H+ [cytosol] + phosphate [cytosol]. L-arginine transport via ABC system, periplasmatic (EC 3.6.3.21), no gene assigned.
- L-arginine [periplasm] + Ornithine [cytosol] ⇌ L-arginine [cytosol] + Ornithine [periplasm]. Y+Lat2 Utilized Transport, periplasmatic, no gene assigned.
- ATP [cytosol] + H2O [cytosol] + Ornithine [periplasm] → ADP [cytosol] + H+ [cytosol] + Ornithine [cytosol] + phosphate [cytosol]. ornithine transport via ABC system, periplasmatic (EC 3.6.3.21), no gene assigned.
- Ornithine [cytosol] + Putrescine [periplasm] ⇌ Ornithine [periplasm] + Putrescine [cytosol]. putrescine/ornithine antiporter, periplasmatic, no gene assigned.
- Ornithine [extracellular space] ⇌ Ornithine [periplasm]. Ornithine diffusion extracellular to periplasm, no gene assigned.
- arsenite [extracellular space] ⇌ arsenite [periplasm]. arsenite diffusion extracellular to periplasm, no gene assigned.
- arsenite [periplasm] ⇌ arsenite [cytosol]. arsenite transport via diffusion, periplasmatic, no gene assigned.
- arsenate [extracellular space] ⇌ arsenate [periplasm]. arsenate diffusion extracellular to periplasm, no gene assigned.
- arsenate [periplasm] ⇌ arsenate [cytosol]. Arsenate transport via permease, periplasmatic, no gene assigned.
- L-aspartate [extracellular space] ⇌ L-aspartate [periplasm]. L-aspartate diffusion extracellular to periplasm, no gene assigned.
- L-aspartate [periplasm] + ATP [cytosol] + H2O [cytosol] → ADP [cytosol] + L-aspartate [cytosol] + H+ [cytosol] + phosphate [cytosol]. L-aspartate transport via ABC system, periplasmatic (EC 3.6.3.21), no gene assigned.
- L-aspartate [periplasm] + 2 H+ [periplasm] → L-aspartate [cytosol] + 2 H+ [cytosol]. Aspartate transport via proton symport (2 H) irreversible, periplasmatic, no gene assigned.
- L-aspartate [periplasm] + 3 H+ [periplasm] → L-aspartate [cytosol] + 3 H+ [cytosol]. L-asparate transport via proton symport (3 H), periplasmatic, no gene assigned.
- butanesulfonate [extracellular space] ⇌ butanesulfonate [periplasm]. butanesulfonate diffusion extracellular to periplasm, no gene assigned.
- ATP [cytosol] + butanesulfonate [periplasm] + H2O [cytosol] → ADP [cytosol] + butanesulfonate [cytosol] + H+ [cytosol] + phosphate [cytosol]. butanesulfonate transport via ABC system, periplasmatic, no gene assigned.
- Benzamide [periplasm] + H+ [periplasm] ⇌ Benzamide [cytosol] + H+ [cytosol]. Benzamide transport via proton symport, periplasm, no gene assigned.
- benzoate [cytosol] → benzoate [periplasm]. beta-glucuronidase reaction product export Benzoate, periplasmatic, no gene assigned.
- benzoate [extracellular space] ⇌ benzoate [periplasm]. benzoate diffusion extracellular to periplasm, no gene assigned.
- calcium(2+) [extracellular space] ⇌ calcium(2+) [periplasm]. calcium(2+) diffusion extracellular to periplasm (EC 3.6.3.8), no gene assigned.
- calcium(2+) [periplasm] + H+ [cytosol] → calcium(2+) [cytosol] + H+ [periplasm]. Calcium transport via proton antiport, irreversible, periplasmatic, no gene assigned.
- Cob(I)alamin [extracellular space] ⇌ Cob(I)alamin [periplasm]. Cob(I)alamin diffusion extracellular to periplasm, no gene assigned.
- ATP [cytosol] + Cob(I)alamin [periplasm] + H2O [cytosol] → ADP [cytosol] + Cob(I)alamin [cytosol] + H+ [cytosol] + phosphate [cytosol]. Cob(1)alamin transport via ABC system, periplasmatic (EC 3.6.3.33), no gene assigned.
- Cob(II)alamin [extracellular space] ⇌ Cob(II)alamin [periplasm]. Cob(II)alamin diffusion extracellular to periplasm, no gene assigned.
- ATP [cytosol] + Cob(II)alamin [periplasm] + H2O [cytosol] → ADP [cytosol] + Cob(II)alamin [cytosol] + H+ [cytosol] + phosphate [cytosol]. Cob(II)alamin transport via ABC system, periplasmatic, no gene assigned.
- ATP [cytosol] + Cadmium [cytosol] + H2O [cytosol] → ADP [cytosol] + Cadmium [periplasm] + H+ [cytosol] + phosphate [cytosol]. cadmium transport out via ABC system, periplasmatic, no gene assigned.
- Cadmium [cytosol] + H+ [periplasm] + potassium [periplasm] ⇌ Cadmium [periplasm] + H+ [cytosol] + potassium [cytosol]. cadmium transport out via antiport, reversible, periplasmatic, no gene assigned.
- Cadmium [extracellular space] ⇌ Cadmium [periplasm]. Cadmium diffusion extracellular to periplasm, no gene assigned.
- potassium [periplasm] ⇌ potassium [cytosol]. potassium transport via uniport reversible (facilitated diffusion), periplasmatic, no gene assigned.
- H+ [periplasm] + potassium [cytosol] → H+ [cytosol] + potassium [periplasm]. potassium proton antiporter irreversible, periplasmatic, no gene assigned.
- potassium [extracellular space] ⇌ potassium [periplasm]. potassium diffusion extracellular to periplasm, no gene assigned.
- H+ [periplasm] + potassium [periplasm] + Zinc [cytosol] ⇌ H+ [cytosol] + potassium [cytosol] + Zinc [periplasm]. ZN2t4, periplasmatic, no gene assigned.
- Zinc [extracellular space] ⇌ Zinc [periplasm]. Zinc diffusion extracellular to periplasm, no gene assigned.
- ATP [cytosol] + H2O [cytosol] + Zinc [periplasm] → ADP [cytosol] + H+ [cytosol] + phosphate [cytosol] + Zinc [cytosol]. zinc transport via ABC system, periplasmatic (EC 3.6.3.5), no gene assigned.
- cellobiose [extracellular space] ⇌ cellobiose [periplasm]. cellobiose diffusion extracellular to periplasm, no gene assigned.
- cellobiose [periplasm] + Phosphoenolpyruvate [cytosol] → 6-Phospho-beta-D-glucosyl-(1,4)-D-glucose [cytosol] + Pyruvate [cytosol]. cellobiose transport via PEPPyr PTS, periplasmatic, no gene assigned.
- L-cysteinylglycine [extracellular space] ⇌ L-cysteinylglycine [periplasm]. L-cysteinylglycine diffusion extracellular to periplasm, no gene assigned.
- ATP [cytosol] + L-cysteinylglycine [periplasm] + H2O [cytosol] → ADP [cytosol] + L-cysteinylglycine [cytosol] + H+ [cytosol] + phosphate [cytosol]. L-cysteinylglycine transport via ABC system, periplasmatic, no gene assigned.
- Choline [extracellular space] ⇌ Choline [periplasm]. Choline diffusion extracellular to periplasm, no gene assigned.
- Choline [periplasm] + H+ [periplasm] ⇌ Choline [cytosol] + H+ [cytosol]. choline transport via proton symport, reversible, periplasmatic, no gene assigned.
- Citrate [extracellular space] ⇌ Citrate [periplasm]. Citrate diffusion extracellular to periplasm, no gene assigned.
- Citrate [periplasm] + H+ [periplasm] → Citrate [cytosol] + H+ [cytosol]. citrate transport in via proton symport, periplasmatic, no gene assigned.
- Citrate [periplasm] + Succinate [cytosol] ⇌ Citrate [cytosol] + Succinate [periplasm]. Citrate transport via succinate antiport, periplasmatic, no gene assigned.
- 2 H+ [periplasm] + Succinate [periplasm] → 2 H+ [cytosol] + Succinate [cytosol]. succinate transport via proton symport (2 H), periplasmatic, no gene assigned.
- Succinate [cytosol] ⇌ Succinate [periplasm]. Succinate transport via diffusion, periplasmatic, no gene assigned.
- 3 H+ [periplasm] + Succinate [periplasm] → 3 H+ [cytosol] + Succinate [cytosol]. Succintate transport via proton symport (3 H), periplasmatic, no gene assigned.
- Succinate [extracellular space] ⇌ Succinate [periplasm]. Succinate diffusion extracellular to periplasm, no gene assigned.
- Chloride [extracellular space] ⇌ Chloride [periplasm]. Chloride diffusion extracellular to periplasm, no gene assigned.
- Chloride [periplasm] ⇌ Chloride [cytosol]. Major Facilitator(MFS) TCDB:2.A.1.14.6, periplasmatic, no gene assigned.
- CO2 [extracellular space] ⇌ CO2 [periplasm]. carbon dioxide diffusion extracellular to periplasm, no gene assigned.
- CO2 [periplasm] ⇌ CO2 [cytosol]. CO2 Transporter via Diffusion, periplasmatic, no gene assigned.
- Co2+ [extracellular space] ⇌ Co2+ [periplasm]. Co2+ diffusion extracellular to periplasm, no gene assigned.
- Co2+ [cytosol] ⇌ Co2+ [periplasm]. cobalt transport in/out via permease (no H+), periplasmatic, no gene assigned.
- cytosine [extracellular space] ⇌ cytosine [periplasm]. cytosine diffusion extracellular to periplasm, no gene assigned.
- cytosine [periplasm] + H+ [periplasm] → cytosine [cytosol] + H+ [cytosol]. cytosine transport in via proton symport, periplasmatic, no gene assigned.
- Cu2+ [extracellular space] ⇌ Cu2+ [periplasm]. Cu2+ diffusion extracellular to periplasm, no gene assigned.
- ATP [cytosol] + Cu2+ [periplasm] + H2O [cytosol] → ADP [cytosol] + Cu2+ [cytosol] + H+ [cytosol] + phosphate [cytosol]. Copper transport via ABC system, periplasmatic, no gene assigned.
- ATP [cytosol] + Cu2+ [cytosol] + H2O [cytosol] → ADP [cytosol] + Cu2+ [periplasm] + H+ [cytosol] + phosphate [cytosol]. Copper export via ATPase, periplasmatic, no gene assigned.
- Cytidine [extracellular space] ⇌ Cytidine [periplasm]. Cytidine diffusion extracellular to periplasm, no gene assigned.
- Cytidine [periplasm] + H+ [periplasm] ⇌ Cytidine [cytosol] + H+ [cytosol]. Cytidine Transport in via Proton Symport, Reversible, periplasmatic, no gene assigned.
- Diacetyl [cytosol] + H+ [periplasm] → Diacetyl [periplasm] + H+ [cytosol]. diacetyl transport out via proton antiport, periplasmatic, no gene assigned.
- Diacetyl [extracellular space] ⇌ Diacetyl [periplasm]. Diacetyl diffusion extracellular to periplasm, no gene assigned.
- 2-deoxyadenosine [extracellular space] ⇌ 2-deoxyadenosine [periplasm]. 2-deoxyadenosine diffusion extracellular to periplasm, no gene assigned.
- 2-deoxyadenosine [periplasm] + H+ [periplasm] ⇌ 2-deoxyadenosine [cytosol] + H+ [cytosol]. deoxyadenosine transport in via proton symport reversible, periplasmatic, no gene assigned.
- Deoxycytidine [extracellular space] ⇌ Deoxycytidine [periplasm]. Deoxycytidine diffusion extracellular to periplasm, no gene assigned.
- Deoxycytidine [periplasm] + H+ [periplasm] ⇌ Deoxycytidine [cytosol] + H+ [cytosol]. deoxycytidine transport in via proton symport reversible, periplasmatic, no gene assigned.
- laurate [extracellular space] ⇌ laurate [periplasm]. laurate diffusion extracellular to periplasm, no gene assigned.
- laurate [periplasm] ⇌ laurate [cytosol]. Fatty acid (dodecanoate) transport via facilitated irreversible diffusion, periplasmatic, no gene assigned.
- Deoxyguanosine [extracellular space] ⇌ Deoxyguanosine [periplasm]. Deoxyguanosine diffusion extracellular to periplasm, no gene assigned.
- Deoxyguanosine [periplasm] + H+ [periplasm] → Deoxyguanosine [cytosol] + H+ [cytosol]. deoxyguanosine transport in via proton symport, periplasmatic, no gene assigned.
- Deoxyinosine [extracellular space] ⇌ Deoxyinosine [periplasm]. Deoxyinosine diffusion extracellular to periplasm, no gene assigned.
- Deoxyinosine [periplasm] + H+ [periplasm] → Deoxyinosine [cytosol] + H+ [cytosol]. deoxyinosine transport in via proton symport, periplasmatic, no gene assigned.
- 2-deoxy-D-ribose [extracellular space] ⇌ 2-deoxy-D-ribose [periplasm]. 2-deoxy-D-ribose diffusion extracellular to periplasm, no gene assigned.
- ATP [cytosol] + 2-deoxy-D-ribose [periplasm] + H2O [cytosol] → ADP [cytosol] + 2-deoxy-D-ribose [cytosol] + H+ [cytosol] + phosphate [cytosol]. Deoxyribose transport via ABC system, periplasmatic, no gene assigned.
- Deoxyuridine [extracellular space] ⇌ Deoxyuridine [periplasm]. Deoxyuridine diffusion extracellular to periplasm, no gene assigned.
- Deoxyuridine [periplasm] + H+ [periplasm] → Deoxyuridine [cytosol] + H+ [cytosol]. deoxyuridine transport in via proton symport, periplasmatic, no gene assigned.
- ethanesulfonate [extracellular space] ⇌ ethanesulfonate [periplasm]. ethanesulfonate diffusion extracellular to periplasm, no gene assigned.
- ATP [cytosol] + ethanesulfonate [periplasm] + H2O [cytosol] → ADP [cytosol] + ethanesulfonate [cytosol] + H+ [cytosol] + phosphate [cytosol]. ethanesulfonate transport via ABC system, periplasmatic, no gene assigned.
- Ethanol [extracellular space] ⇌ Ethanol [periplasm]. ethanol diffusion extracellular to periplasm, no gene assigned.
- Ethanol [periplasm] + H+ [periplasm] ⇌ Ethanol [cytosol] + H+ [cytosol]. ethanol reversible transport via proton symport, periplasmatic, no gene assigned.
- Fe2+ [extracellular space] ⇌ Fe2+ [periplasm]. Fe2+ diffusion extracellular to periplasm, no gene assigned.
- ATP [cytosol] + Fe2+ [periplasm] + H2O [cytosol] → ADP [cytosol] + Fe2+ [cytosol] + H+ [cytosol] + phosphate [cytosol]. iron (II) transport via ABC system, periplasmatic, no gene assigned.
- Fe3+ [extracellular space] ⇌ Fe3+ [periplasm]. Fe3+ diffusion extracellular to periplasm, no gene assigned.
- ATP [cytosol] + Fe3+ [periplasm] + H2O [cytosol] → ADP [cytosol] + Fe3+ [cytosol] + H+ [cytosol] + phosphate [cytosol]. iron (III) transport via ABC system, periplasmatic (EC 3.6.3.30), no gene assigned.
- Fe3+ [periplasm] → Fe3+ [cytosol]. iron III transport, periplasmatic, no gene assigned.
- Ferrichrome [extracellular space] ⇌ Ferrichrome [periplasm]. Ferrichrome diffusion extracellular to periplasm, no gene assigned.
- ATP [cytosol] + Ferrichrome [periplasm] + H2O [cytosol] → ADP [cytosol] + Ferrichrome [cytosol] + H+ [cytosol] + phosphate [cytosol]. Ferrichrome transport via ABC module, periplasmatic (EC 3.6.3.34), no gene assigned.
- Formate [extracellular space] ⇌ Formate [periplasm]. Formate diffusion extracellular to periplasm, no gene assigned.
- Formate [periplasm] ⇌ Formate [cytosol]. formate transport via diffusion, periplasmatic, no gene assigned.
- D-Fructose [extracellular space] ⇌ D-Fructose [periplasm]. D-Fructose diffusion extracellular to periplasm, no gene assigned.
- D-Fructose [periplasm] + Phosphoenolpyruvate [cytosol] → D-Fructose 1-phosphate [cytosol] + Pyruvate [cytosol]. D-fructose transport via PEP:Pyr PTS, periplasmatic, no gene assigned.
- L-Fucose 1-phosphate [extracellular space] ⇌ L-Fucose 1-phosphate [periplasm]. L-Fucose 1-phosphate diffusion extracellular to periplasm, no gene assigned.
- L-Fucose 1-phosphate [periplasm] + 2 phosphate [cytosol] ⇌ L-Fucose 1-phosphate [cytosol] + 2 phosphate [periplasm]. Fucose 1-phosphate transport via phosphate antiport, periplasmatic, no gene assigned.
- L-fucose [extracellular space] ⇌ L-fucose [periplasm]. L-fucose diffusion extracellular to periplasm, no gene assigned.
- 2 L-fucose [periplasm] + H+ [periplasm] ⇌ 2 L-fucose [cytosol] + H+ [cytosol]. L-fucose transport via proton symport (2 per proton), periplasmatic, no gene assigned.
- Fumarate [extracellular space] ⇌ Fumarate [periplasm]. Fumarate diffusion extracellular to periplasm, no gene assigned.
- Fumarate [periplasm] + 2 H+ [periplasm] → Fumarate [cytosol] + 2 H+ [cytosol]. Fumarate transport via proton symport (2 H), periplasmatic, no gene assigned.
- Fumarate [cytosol] ⇌ Fumarate [periplasm]. Fumarate transport via diffusion, periplasmatic, no gene assigned.
- D-Glucose 6-phosphate [extracellular space] ⇌ D-Glucose 6-phosphate [periplasm]. D-Glucose 6-phosphate diffusion extracellular to periplasm, no gene assigned.
- D-Glucose 6-phosphate [periplasm] + 2 phosphate [cytosol] → D-Glucose 6-phosphate [cytosol] + 2 phosphate [periplasm]. Glucose-6-phosphate transport via phosphate antiport, periplasmatic, no gene assigned.
- D-Galactarate [extracellular space] ⇌ D-Galactarate [periplasm]. D-Galactarate diffusion extracellular to periplasm, no gene assigned.
- D-Galactarate [periplasm] + H+ [periplasm] ⇌ D-Galactarate [cytosol] + H+ [cytosol]. galactarate transport in via proton symport, periplasmatic, no gene assigned.
- galactitol [extracellular space] ⇌ galactitol [periplasm]. galactitol diffusion extracellular to periplasm, no gene assigned.
- galactitol [periplasm] + Phosphoenolpyruvate [cytosol] → Galactitol 1-phosphate [cytosol] + Pyruvate [cytosol]. Galactitol transport via PEP:Pyr PTS, periplasmatic, no gene assigned.
- D-Galacturonate [cytosol] + H+ [cytosol] ⇌ D-Galacturonate [periplasm] + H+ [periplasm]. galacturonate transport in via proton symport, periplasmatic, no gene assigned.
- D-Galacturonate [extracellular space] ⇌ D-Galacturonate [periplasm]. D-Galacturonate diffusion extracellular to periplasm, no gene assigned.
- D-Galactose [extracellular space] ⇌ D-Galactose [periplasm]. D-Galactose diffusion extracellular to periplasm, no gene assigned.
- ATP [cytosol] + D-Galactose [periplasm] + H2O [cytosol] → ADP [cytosol] + D-Galactose [cytosol] + H+ [cytosol] + phosphate [cytosol]. D-galactose transport via ABC system, periplasmatic (EC 3.6.3.17), no gene assigned.
- D-Galactose [periplasm] + 2 H+ [periplasm] ⇌ D-Galactose [cytosol] + 2 H+ [cytosol]. D-Galactose Transport via Proton Symport, periplasmatic, no gene assigned.
- D-Glucosamine [extracellular space] ⇌ D-Glucosamine [periplasm]. D-Glucosamine diffusion extracellular to periplasm, no gene assigned.
- D-Glucosamine [periplasm] + Phosphoenolpyruvate [cytosol] → D-Glucosamine 6-phosphate [cytosol] + Pyruvate [cytosol]. D-glucosamine transport via PEP:Pyr PTS, periplasmatic, no gene assigned.
- glycolaldehyde [extracellular space] ⇌ glycolaldehyde [periplasm]. glycolaldehyde diffusion extracellular to periplasm, no gene assigned.
- glycolaldehyde [periplasm] ⇌ glycolaldehyde [cytosol]. Glycoaldehydye reversible transport, periplasmatic, no gene assigned.
- D-gluconate [extracellular space] ⇌ D-gluconate [periplasm]. D-gluconate diffusion extracellular to periplasm, no gene assigned.
- D-gluconate [periplasm] + H+ [periplasm] ⇌ D-gluconate [cytosol] + H+ [cytosol]. D-gluconate transport via proton symport, reversible, periplasmatic, no gene assigned.
- D-glucarate(2-) [extracellular space] ⇌ D-glucarate(2-) [periplasm]. D-glucarate(2-) diffusion extracellular to periplasm, no gene assigned.
- D-glucarate(2-) [periplasm] + H+ [periplasm] ⇌ D-glucarate(2-) [cytosol] + H+ [cytosol]. glucarate transport in via proton symport, periplasmatic, no gene assigned.
- D-glucuronate [extracellular space] ⇌ D-glucuronate [periplasm]. D-glucuronate diffusion extracellular to periplasm, no gene assigned.
- D-glucuronate [periplasm] + H+ [periplasm] ⇌ D-glucuronate [cytosol] + H+ [cytosol]. glucuronate transport in via proton symport, periplasmatic, no gene assigned.
- D-glucose [extracellular space] ⇌ D-glucose [periplasm]. D-glucose diffusion extracellular to periplasm, no gene assigned.
- D-glucose [periplasm] + Phosphoenolpyruvate [cytosol] → D-Glucose 6-phosphate [cytosol] + Pyruvate [cytosol]. D-glucose transport via PEP:Pyr PTS, periplasmatic, no gene assigned.
- L-glutamine [extracellular space] ⇌ L-glutamine [periplasm]. L-glutamine diffusion extracellular to periplasm, no gene assigned.
- ATP [cytosol] + L-glutamine [periplasm] + H2O [cytosol] → ADP [cytosol] + L-glutamine [cytosol] + H+ [cytosol] + phosphate [cytosol]. L-glutamine transport via ABC system, periplasmatic (EC 3.6.3.21), no gene assigned.
- L-glutamate [extracellular space] ⇌ L-glutamate [periplasm]. L-glutamate diffusion extracellular to periplasm, no gene assigned.
- ATP [cytosol] + L-glutamate [periplasm] + H2O [cytosol] → ADP [cytosol] + L-glutamate [cytosol] + H+ [cytosol] + phosphate [cytosol]. L-glutamate transport via ABC system, periplasmatic (EC 3.6.3.21), no gene assigned.
- L-glutamate [periplasm] + H+ [periplasm] ⇌ L-glutamate [cytosol] + H+ [cytosol]. L-glutamate transport via proton symport, reversible, periplasmatic, no gene assigned.
- L-glutamate [periplasm] + Sodium [periplasm] → L-glutamate [cytosol] + Sodium [cytosol]. Major Facilitator (Mfs) Tcdb:2.A.18.6.3, periplasmatic, no gene assigned.
- Glycyl-L-asparagine [extracellular space] ⇌ Glycyl-L-asparagine [periplasm]. Glycyl-L-asparagine diffusion extracellular to periplasm, no gene assigned.
- ATP [cytosol] + Glycyl-L-asparagine [periplasm] + H2O [cytosol] → ADP [cytosol] + Glycyl-L-asparagine [cytosol] + H+ [cytosol] + phosphate [cytosol]. Glycyl-L-asparagine transport via ABC system, periplasmatic, no gene assigned.
- Glycyl-L-aspartate [extracellular space] ⇌ Glycyl-L-aspartate [periplasm]. Glycyl-L-aspartate diffusion extracellular to periplasm, no gene assigned.
- ATP [cytosol] + Glycyl-L-aspartate [periplasm] + H2O [cytosol] → ADP [cytosol] + Glycyl-L-aspartate [cytosol] + H+ [cytosol] + phosphate [cytosol]. Glycyl-L-aspartate transport via ABC system, periplasmatic, no gene assigned.
- glycine betaine [extracellular space] ⇌ glycine betaine [periplasm]. glycine betaine diffusion extracellular to periplasm, no gene assigned.
- ATP [cytosol] + glycine betaine [periplasm] + H2O [cytosol] → ADP [cytosol] + glycine betaine [cytosol] + H+ [cytosol] + phosphate [cytosol]. Glycine betaine transport via ABC system, periplasmatic, no gene assigned.
- Glycerol 3-phosphate [extracellular space] ⇌ Glycerol 3-phosphate [periplasm]. Glycerol 3-phosphate diffusion extracellular to periplasm, no gene assigned.
- ATP [cytosol] + Glycerol 3-phosphate [periplasm] + H2O [cytosol] → ADP [cytosol] + Glycerol 3-phosphate [cytosol] + H+ [cytosol] + phosphate [cytosol]. sn-Glycerol 3-phosphate transport via ABC system, periplasmatic (EC 3.6.3.20), no gene assigned.
- Glycerol 3-phosphate [periplasm] + H+ [periplasm] → Glycerol 3-phosphate [cytosol] + H+ [cytosol]. glycerol-3-phosphate transport in via proton symport irreversible, periplasmatic, no gene assigned.
- Gly-Cys [extracellular space] ⇌ Gly-Cys [periplasm]. Gly-Cys diffusion extracellular to periplasm, no gene assigned.
- ATP [cytosol] + Gly-Cys [periplasm] + H2O [cytosol] → ADP [cytosol] + Gly-Cys [cytosol] + H+ [cytosol] + phosphate [cytosol]. Gly-Cys ABC transporter, periplasmatic, no gene assigned.
- Glycerol [extracellular space] ⇌ Glycerol [periplasm]. Glycerol diffusion extracellular to periplasm, no gene assigned.
- Glycerol [cytosol] ⇌ Glycerol [periplasm]. Glycerol Transport via Channel, periplasmatic, no gene assigned.
- Glycyl-L-glutamine [extracellular space] ⇌ Glycyl-L-glutamine [periplasm]. Glycyl-L-glutamine diffusion extracellular to periplasm, no gene assigned.
- ATP [cytosol] + Glycyl-L-glutamine [periplasm] + H2O [cytosol] → ADP [cytosol] + Glycyl-L-glutamine [cytosol] + H+ [cytosol] + phosphate [cytosol]. Glycyl-L-glutamine transport via ABC system, periplasmatic, no gene assigned.
- Glycyl-L-glutamate [extracellular space] ⇌ Glycyl-L-glutamate [periplasm]. Glycyl-L-glutamate diffusion extracellular to periplasm, no gene assigned.